# Human immunodeficiency virus 1 infection - Pteronotus mesoamericanus (Parnell's mustached bat)
KEGG pathway ppam05170
Organism: Pteronotus mesoamericanus (Parnell's mustached bat) (Eukaryotes > Animals > Mammals > Chiroptera)
Projected from a reference pathway through KEGG orthologs, so not all of it need apply to this organism.
Class: Human Diseases > Infectious disease: viral

Interactions and regulation (reference wiring, genes placed by orthology):
  FBXW11 group (FBXW11, BTRC, SKP1, CUL1, RBX1, 129076591 [SKP1]) inhibits CD4/129071444 [CD4] by ubiquitination.
  CXCR4 activates GNAI1 group (GNAI1, GNAI3, GNAI2, GNAO1), GNA11/129078244 [GNAQ] and GNB1 group (GNB1, GNB2, GNB3, GNB4, GNB5, GNG2, GNG3, GNG4, GNG7, GNG8, GNG10, GNG11, GNG14, GNG12, GNG13, GNGT1, GNGT2, 129065166 [GNG5], 129066388 [GNG5], 129066389 [GNG5], 129069849 [GNG5], 129071162 [GNG5], 129074288 [GNG5], 129077188 [GNG5], 129084020 [GNG5], 129084761 [GNG5], 129085896 [GNG5], 129077794 [GNG7]).
  CXCR4 indirectly activates TNF.
  GNAI1 group activates PIK3CD group (PIK3CD, PIK3CA, PIK3CB, PIK3R3, PIK3R1, PIK3R2).
  PIK3CD group activates PTK2 and HRAS/KRAS/NRAS.
  PIK3CD group activates Phosphatidylinositol-3,4,5-trisphosphate.
  Phosphatidylinositol-3,4,5-trisphosphate activates AKT1/AKT3/AKT2.
  AKT1/AKT3/AKT2 inhibits BAD by phosphorylation.
  AKT1/AKT3/AKT2 indirectly activates MTOR and NFKB1/RELA.
  MTOR activates RPS6KB2/RPS6KB1 by phosphorylation.
  NFKB1/RELA indirectly activates FOS/JUN.
  PTK2 activates PTK2B.
  PTK2B binds PXN and CRK/CRKL.
  HRAS/KRAS/NRAS activates RAF1.
  RAF1 activates MAP2K1/MAP2K2 by phosphorylation.
  MAP2K1/MAP2K2 activates MAPK3/MAPK1 by phosphorylation.
  GNA11/129078244 [GNAQ] activates PLCG1/PLCG2.
  PLCG1/PLCG2 activates D-myo-Inositol 1,4,5-trisphosphate and Diacylglycerol.
  Diacylglycerol indirectly activates PRKCA/PRKCB/PRKCG.
  D-myo-Inositol 1,4,5-trisphosphate activates ITPR1/ITPR2/ITPR3.
  TNF activates TNFRSF1B.
  TNFRSF1B indirectly inhibits BCL2L1.
  GNB1 group activates RAC1 group (RAC1, RAC2, RAC3, 129078413 [RAC1]).
  RAC1 group activates PAK1 group (PAK1, PAK2, PAK3, PAK4, PAK5, PAK6, 129073649 [PAK2]).
  PAK1 group activates LIMK1/LIMK2.
  LIMK1/LIMK2 activates CFL1/CFL2/129073959 [CFL].
  129087715 [CCR5] activates GNAI1 group, GNA11/129078244 [GNAQ] and GNB1 group.
  129087715 [CCR5] indirectly activates TNF.
  Calcium cation activates CALML4 group (CALML4, CALM2, CALM1, CALML6, CALM3, CALML3, 129084580 [CALM], 129086576 [CALM]) and PRKCA/PRKCB/PRKCG.
  CALML4 group binds PPP3CB group (PPP3CB, PPP3CC, PPP3CA, PPP3R2, PPP3R1).
  PPP3CB group activates NFATC1 group (NFATC1, NFATC2, NFATC3, NFATC4) by dephosphorylation.
  TLR2 activates MYD88.
  MYD88 activates the complex of IRAK1 + IRAK4.
  The complex of IRAK1 + IRAK4 activates TRAF6.
  TRAF6 activates the complex of MAP3K7 + TAB1 + TAB2.
  The complex of MAP3K7 + TAB1 + TAB2 activates CHUK/IKBKB/IKBKG.
  The complex of MAP3K7 + TAB1 + TAB2 indirectly activates MAPK3/MAPK1, MAPK14 group (MAPK14, MAPK13, MAPK12, MAPK11) and MAPK9/MAPK8/MAPK10.
  MAPK14 group activates FOS/JUN.
  FOS/JUN induces expression of TNF.
  TLR4 activates MYD88.
  NFKB1/RELA induces expression of 129078455 [IFNA], IFNB1 and TNF.
  CGAS activates Cyclic GMP-AMP.
  Cyclic GMP-AMP activates STING1.
  STING1 activates TBK1.
  TBK1 activates IRF3 by phosphorylation.
  IRF3 induces expression of 129078455 [IFNA], IFNB1, 129077906 [APOBEC3], SAMHD1 and BST2.
  TNF activates TNFRSF1A.
  TNFRSF1A activates the complex of RIPK1 + TRADD + TRAF5 and the complex of FADD + TRADD.
  The complex of FADD + TRADD activates CASP8.
  CASP8 activates CASP3 and BID.
  BID activates BAX and BAK1.
  BAK1 activates 129062822 [CYC] group (129062822 [CYC], 129082218 [CYC], 129083450 [CYC], 129084433 [CYC]).
  129062822 [CYC] group activates CASP9.
  CASP9 activates CASP3.
  BAX activates 129062822 [CYC] group.
  The complex of RIPK1 + TRADD + TRAF5 + TRAF2 activates CHUK/IKBKB/IKBKG, MAP2K3/MAP2K6 and MAP2K7.
  MAP2K7 activates MAPK9/MAPK8/MAPK10 by phosphorylation.
  MAPK9/MAPK8/MAPK10 activates FOS/JUN.
  MAP2K3/MAP2K6 activates MAPK14 group by phosphorylation.
  FASLG activates FAS.
  FAS activates the complex of FADD + TRADD.
  BAD inhibits BCL2.
  BCL2 inhibits BAX and BAK1.
  The complex of CUL4A/CUL4B + DDB1 + DCAF1 indirectly activates ATM/ATR.
  ATM/ATR activates CHEK1 by phosphorylation.
  CHEK1 activates WEE2/WEE1 by phosphorylation.
  CHEK1 inhibits CDC25C by phosphorylation.
  CDC25C activates CDK1 by dephosphorylation.
  WEE2/WEE1 inhibits CDK1 by phosphorylation.
  CD247 group (CD247, 129071919 [TRAV], 129071926 [TRAV], 129086043 [CD3E], 129085841 [CD3G], 129086044 [CD3D]) indirectly inhibits FASLG.
  The complex of TAP1/TAP2 + TAPBP binds the complex of PDIA3 + CALR.
  The complex of PDIA3 + CALR binds 129066830 [MHC1] group (129066830 [MHC1], 129067302 [MHC1], 129067380 [MHC1], 129067407 [MHC1], 129067534 [MHC1], 129073400 [MHC1], 129082578 [MHC1], 129082579 [MHC1], 129082581 [MHC1], 129082582 [MHC1], 129082583 [MHC1], 129082586 [MHC1], 129082587 [MHC1], 129082589 [MHC1], 129082590 [MHC1], 129082591 [MHC1], 129082592 [MHC1], 129082596 [MHC1], 129082597 [MHC1], 129082598 [MHC1]).
  129066830 [MHC1] group binds B2M.
  129066830 [MHC1] group changes state to 129066830 [MHC1] group.
  129066830 [MHC1] group binds AP1B1 group (AP1B1, AP1G2, AP1G1, AP1M2, AP1M1, AP1S2, AP1S1, AP1S3).
  The complex of ELOB + CUL5 + ELOC + RNF7 activates 129077906 [APOBEC3] by ubiquitination.

Genes:
  PIK3CD (129075675): phosphatidylinositol 4,5-bisphosphate 3-kinase catalytic subunit delta isoform isoform X1 [K00922; EC 2.7.1.153]
  PIK3CA (129076577): phosphatidylinositol 4,5-bisphosphate 3-kinase catalytic subunit alpha isoform [K00922; EC 2.7.1.153]
  PIK3CB (129088291): phosphatidylinositol 4,5-bisphosphate 3-kinase catalytic subunit beta isoform [K00922; EC 2.7.1.153]
  PLCG1 (129070698): 1-phosphatidylinositol 4,5-bisphosphate phosphodiesterase gamma-1 [K01116; EC 3.1.4.11]
  CDK1 (129069801): cyclin-dependent kinase 1 [K02087; EC 2.7.11.22, 2.7.11.23]
  BAD (129068612): bcl2-associated agonist of cell death [K02158]
  BAX (129082924): apoptosis regulator BAX [K02159]
  BCL2 (129078764): apoptosis regulator Bcl-2 isoform X1 [K02161]
  CALML4 (129063259): calmodulin-like protein 4 isoform X1 [K02183]
  CALM2 (129065634): calmodulin-2 [K02183]
  CALM1 (129065835): calmodulin-1 [K02183]
  CALML6 (129078752): calmodulin-like protein 6 [K02183]
  CALM3 (129082875): calmodulin-3 [K02183]
  129084580: calmodulin-like [K02183]
  129086576: calmodulin-alpha-like [K02183]
  CALML3 (129087301): calmodulin-like protein 3 [K02183]
  CASP3 (129064891): caspase-3 isoform X1 [K02187; EC 3.4.22.56]
  CHEK1 (129086390): serine/threonine-protein kinase Chk1 isoform X1 [K02216; EC 2.7.11.1]
  FADD (129068522): FAS-associated death domain protein [K02373]
  NFKB1 (129085322): nuclear factor NF-kappa-B p105 subunit isoform X1 [K02580]
  PIK3R3 (129069407): phosphatidylinositol 3-kinase regulatory subunit gamma isoform X1 [K02649]
  PIK3R1 (129074590): phosphatidylinositol 3-kinase regulatory subunit alpha isoform X1 [K02649]
  PIK3R2 (129074969): phosphatidylinositol 3-kinase regulatory subunit beta [K02649]
  PRKCA (129070225): protein kinase C alpha type [K02677; EC 2.7.11.13]
  HRAS (129073113): GTPase HRas isoform X1 [K02833]
  RIPK1 (129085546): receptor-interacting serine/threonine-protein kinase 1 [K02861; EC 2.7.11.1]
  SKP1 (129066684): S-phase kinase-associated protein 1 [K03094]
  129076591: S-phase kinase-associated protein 1 [K03094]
  TNF (129066972): tumor necrosis factor [K03156]
  TNFRSF1A (129071418): tumor necrosis factor receptor superfamily member 1A [K03158]
  TRADD (129075095): tumor necrosis factor receptor type 1-associated DEATH domain protein [K03171]
  TRAF2 (129079528): TNF receptor-associated factor 2 [K03173; EC 2.3.2.27]
  TRAF6 (129080456): TNF receptor-associated factor 6 [K03175; EC 2.3.2.27]
  CUL1 (129063290): cullin-1 [K03347]
  FBXW11 (129066481): F-box/WD repeat-containing protein 11 isoform X1 [K03362]
  BTRC (129077129): F-box/WD repeat-containing protein 1A isoform X1 [K03362]
  RBX1 (129077850): E3 ubiquitin-protein ligase RBX1 [K03868; EC 2.3.2.32]
  ELOC (129088441): elongin-C [K03872]
  ELOB (129083622): elongin-B isoform X1 [K03873]
  129087715: C-C chemokine receptor type 5-like [K04180]
  CXCR4 (129061872): C-X-C chemokine receptor type 4 [K04189]
  GNG14 (129062534): putative guanine nucleotide-binding protein G(I)/G(S)/G(O) subunit gamma-14 [K04347]
  GNG12 (129071314): guanine nucleotide-binding protein G(I)/G(S)/G(O) subunit gamma-12 [K04347]
  PPP3CB (129069877): serine/threonine-protein phosphatase 2B catalytic subunit beta isoform isoform X1 [K04348; EC 3.1.3.16]
  PPP3CC (129075010): serine/threonine-protein phosphatase 2B catalytic subunit gamma isoform isoform X1 [K04348; EC 3.1.3.16]
  PPP3CA (129085325): protein phosphatase 3 catalytic subunit alpha isoform X1 [K04348; EC 3.1.3.16]
  RAF1 (129088423): RAF proto-oncogene serine/threonine-protein kinase isoform X1 [K04366; EC 2.7.11.1]
  MAP2K1 (129064157): dual specificity mitogen-activated protein kinase kinase 1 [K04368; EC 2.7.12.2]
  MAP2K2 (129078155): dual specificity mitogen-activated protein kinase kinase 2 [K04369; EC 2.7.12.2]
  MAPK3 (129078069): mitogen-activated protein kinase 3 [K04371; EC 2.7.11.24]
  MAPK1 (129086248): mitogen-activated protein kinase 1 [K04371; EC 2.7.11.24]
  FOS (129065732): protein c-Fos [K04379]
  FASLG (129081899): tumor necrosis factor ligand superfamily member 6 [K04389]
  FAS (129069755): tumor necrosis factor receptor superfamily member 6 [K04390]
  RAC1 (129068140): ras-related C3 botulinum toxin substrate 1 isoform X1 [K04392]
  129078413: ras-related C3 botulinum toxin substrate 1-like [K04392]
  CASP8 (129080711): caspase-8 [K04398; EC 3.4.22.61]
  CASP9 (129075586): caspase-9 [K04399; EC 3.4.22.62]
  TAB1 (129077831): TGF-beta-activated kinase 1 and MAP3K7-binding protein 1 isoform X1 [K04403]
  TAB2 (129067833): TGF-beta-activated kinase 1 and MAP3K7-binding protein 2 [K04404]
  PAK1 (129072772): serine/threonine-protein kinase PAK 1 [K04409; EC 2.7.11.1]
  PAK2 (129071792): serine/threonine-protein kinase PAK 2 [K04410; EC 2.7.11.1]
  129073649: p21-activated kinase 2 [K04410; EC 2.7.11.1]
  MAP3K7 (129067639): mitogen-activated protein kinase kinase kinase 7 isoform X1 [K04427; EC 2.7.11.25]
  MAP2K7 (129078555): dual specificity mitogen-activated protein kinase kinase 7 isoform X1 [K04431; EC 2.7.12.2]
  MAP2K3 (129068738): dual specificity mitogen-activated protein kinase kinase 3 [K04432; EC 2.7.12.2]
  MAP2K6 (129070245): dual specificity mitogen-activated protein kinase kinase 6 isoform X1 [K04433; EC 2.7.12.2]
  CRK (129070345): adapter molecule crk isoform X1 [K04438]
  CRKL (129086337): crk-like protein [K04438]
  MAPK9 (129065007): mitogen-activated protein kinase 9 isoform X1 [K04440; EC 2.7.11.24]
  MAPK8 (129069687): mitogen-activated protein kinase 8 isoform X1 [K04440; EC 2.7.11.24]
  MAPK10 (129085376): mitogen-activated protein kinase 10 isoform X1 [K04440; EC 2.7.11.24]
  MAPK14 (129067412): mitogen-activated protein kinase 14 isoform X1 [K04441; EC 2.7.11.24]
  MAPK13 (129067413): mitogen-activated protein kinase 13 [K04441; EC 2.7.11.24]
  MAPK12 (129068299): mitogen-activated protein kinase 12 [K04441; EC 2.7.11.24]
  MAPK11 (129068300): mitogen-activated protein kinase 11 [K04441; EC 2.7.11.24]
  NFATC1 (129078786): nuclear factor of activated T-cells, cytoplasmic 1 isoform X1 [K04446]
  JUN (129070771): transcription factor Jun [K04448]
  AKT1 (129066231): RAC-alpha serine/threonine-protein kinase [K04456; EC 2.7.11.1]
  AKT3 (129073033): RAC-gamma serine/threonine-protein kinase [K04456; EC 2.7.11.1]
  AKT2 (129076641): RAC-beta serine/threonine-protein kinase [K04456; EC 2.7.11.1]
  CHUK (129077110): inhibitor of nuclear factor kappa-B kinase subunit alpha isoform X1 [K04467; EC 2.7.11.10]
  GNAO1 (129068222): guanine nucleotide-binding protein G(o) subunit alpha isoform X1 [K04534]
  GNB1 (129079133): guanine nucleotide-binding protein G(I)/G(S)/G(T) subunit beta-1 [K04536]
  GNB2 (129083812): guanine nucleotide-binding protein G(I)/G(S)/G(T) subunit beta-2 [K04537]
  GNB4 (129076697): guanine nucleotide-binding protein subunit beta-4 [K04538]
  GNB5 (129063670): guanine nucleotide-binding protein subunit beta-5 [K04539]
  GNG3 (129068639): guanine nucleotide-binding protein G(I)/G(S)/G(O) subunit gamma-3 [K04540]
  GNG4 (129072091): guanine nucleotide-binding protein G(I)/G(S)/G(O) subunit gamma-4 [K04541]
  129065166: guanine nucleotide-binding protein G(I)/G(S)/G(O) subunit gamma-5-like [K04542]
  129066388: guanine nucleotide-binding protein G(I)/G(S)/G(O) subunit gamma-5-like [K04542]
  129066389: guanine nucleotide-binding protein G(I)/G(S)/G(O) subunit gamma-5-like [K04542]
  129069849: guanine nucleotide-binding protein G(I)/G(S)/G(O) subunit gamma-5 [K04542]
  129071162: guanine nucleotide-binding protein G(I)/G(S)/G(O) subunit gamma-5 [K04542]
  129074288: guanine nucleotide-binding protein G(I)/G(S)/G(O) subunit gamma-5-like [K04542]
  129077188: guanine nucleotide-binding protein G(I)/G(S)/G(O) subunit gamma-5-like [K04542]
  129084020: guanine nucleotide-binding protein G(I)/G(S)/G(O) subunit gamma-5 [K04542]
  129084761: guanine nucleotide-binding protein G(I)/G(S)/G(O) subunit gamma-5 [K04542]
  129085896: guanine nucleotide-binding protein G(I)/G(S)/G(O) subunit gamma-5-like [K04542]
  129077794: LOW QUALITY PROTEIN: guanine nucleotide-binding protein G(I)/G(S)/G(O) subunit gamma-7-like [K04543]
  GNG7 (129081344): guanine nucleotide-binding protein G(I)/G(S)/G(O) subunit gamma-7 [K04543]
  GNG8 (129082769): guanine nucleotide-binding protein G(I)/G(S)/G(O) subunit gamma-8 [K04544]
  GNG10 (129079351): guanine nucleotide-binding protein G(I)/G(S)/G(O) subunit gamma-10 [K04545]
  GNG11 (129063518): guanine nucleotide-binding protein G(I)/G(S)/G(O) subunit gamma-11 [K04546]
  GNG13 (129083348): guanine nucleotide-binding protein G(I)/G(S)/G(O) subunit gamma-13 [K04547]
  GNGT1 (129062953): guanine nucleotide-binding protein G(T) subunit gamma-T1 [K04548]
  GNGT2 (129080121): guanine nucleotide-binding protein G(I)/G(S)/G(O) subunit gamma-T2 [K04549]
  BCL2L1 (129070790): bcl-2-like protein 1 isoform X1 [K04570]
  GNAI1 (129063302): guanine nucleotide-binding protein G(i) subunit alpha-1 [K04630]
  GNAI3 (129063882): guanine nucleotide-binding protein G(i) subunit alpha-3 [K04630]
  GNAI2 (129087786): guanine nucleotide-binding protein G(i) subunit alpha-2 [K04630]
  129078244: guanine nucleotide-binding protein G(q) subunit alpha [K04634]
  GNA11 (129074308): guanine nucleotide-binding protein subunit alpha-11 [K04635]
  RPS6KB2 (129068535): ribosomal protein S6 kinase beta-2 isoform X1 [K04688; EC 2.7.11.1]
  RPS6KB1 (129071563): ribosomal protein S6 kinase beta-1 isoform X1 [K04688; EC 2.7.11.1]
  BID (129081160): BH3-interacting domain death agonist [K04726]
  ATM (129086012): serine-protein kinase ATM [K04728; EC 2.7.11.1]
  MYD88 (129088050): myeloid differentiation primary response protein MyD88 [K04729]
  IRAK1 (129074364): interleukin-1 receptor-associated kinase 1 isoform X1 [K04730; EC 2.7.11.1]
  IRAK4 (129084910): interleukin-1 receptor-associated kinase 4 [K04733; EC 2.7.11.1]
  NFKBIA (129082066): NF-kappa-B inhibitor alpha [K04734]
  RELA (129068571): transcription factor p65 [K04735]
  ITPR1 (129087685): inositol 1,4,5-trisphosphate receptor type 1 isoform X1 [K04958]
  ITPR2 (129084965): inositol 1,4,5-trisphosphate receptor type 2 [K04959]
  ITPR3 (129067386): inositol 1,4,5-trisphosphate receptor type 3 [K04960]
  TNFRSF1B (129075646): tumor necrosis factor receptor superfamily member 1B [K05141]
  TBK1 (129075846): serine/threonine-protein kinase TBK1 [K05410; EC 2.7.11.10]
  IRF3 (129082940): interferon regulatory factor 3 [K05411]
  129078455: interferon alpha [K05414]
  IFNB1 (129078454): interferon beta [K05415]
  TAP1 (129067354): antigen peptide transporter 1 isoform X1 [K05653; EC 7.4.2.14]
  TAP2 (129067353): antigen peptide transporter 2 [K05654; EC 7.4.2.14]
  PTK2 (129084348): focal adhesion kinase 1 isoform X1 [K05725; EC 2.7.10.2]
  PAK3 (129076178): serine/threonine-protein kinase PAK 3 isoform X1 [K05733; EC 2.7.11.1]
  PAK4 (129076651): serine/threonine-protein kinase PAK 4 isoform X1 [K05734; EC 2.7.11.1]
  PAK6 (129064359): serine/threonine-protein kinase PAK 6 [K05735; EC 2.7.11.1]
  PAK5 (129070859): serine/threonine-protein kinase PAK 5 isoform X1 [K05736; EC 2.7.11.1]
  LIMK1 (129083413): LIM domain kinase 1 [K05743; EC 2.7.11.1]
  LIMK2 (129087429): LIM domain kinase 2 isoform X1 [K05744; EC 2.7.11.1]
  PXN (129087393): paxillin isoform X1 [K05760]
  CFL1 (129068389): cofilin-1 [K05765]
  129073959: cofilin-1-like [K05765]
  CFL2 (129080907): cofilin-2 [K05765]
  PLCG2 (129075160): 1-phosphatidylinositol 4,5-bisphosphate phosphodiesterase gamma-2 [K05859; EC 3.1.4.11]
  CDC25C (129066655): M-phase inducer phosphatase 3 [K05867; EC 3.1.3.48]
  CCNB1 (129074428): G2/mitotic-specific cyclin-B1 [K05868]
  PTK2B (129072531): protein-tyrosine kinase 2-beta [K05871; EC 2.7.10.2]
  PPP3R2 (129079661): calcineurin subunit B type 2 [K06268]
  PPP3R1 (129081330): calcineurin subunit B type 1 [K06268]
  129086044: T-cell surface glycoprotein CD3 delta chain [K06450]
  129086043: T-cell surface glycoprotein CD3 epsilon chain [K06451]
  129085841: T-cell surface glycoprotein CD3 gamma chain [K06452]
  CD247 (129081941): T-cell surface glycoprotein CD3 zeta chain [K06453]
  129071444: T-cell surface glycoprotein CD4 [K06454]
  CD4 (129071445): LOW QUALITY PROTEIN: T-cell surface glycoprotein CD4 [K06454]
  WEE2 (129062887): wee1-like protein kinase 2 [K06632; EC 2.7.11.1]
  WEE1 (129077766): wee1-like protein kinase [K06632; EC 2.7.11.1]
  ATR (129071778): serine/threonine-protein kinase ATR [K06640; EC 2.7.11.1]
  BST2 (129074827): bone marrow stromal cell antigen 2 [K06731]
  129066830: patr class I histocompatibility antigen, A-126 alpha chain-like [K06751]
  129067302: patr class I histocompatibility antigen, A-126 alpha chain-like [K06751]
  129067380: LOW QUALITY PROTEIN: popy Class I histocompatibility antigen, A-1 alpha chain-like [K06751]
  129067407: patr class I histocompatibility antigen, A-126 alpha chain-like [K06751]
  129067534: saoe class I histocompatibility antigen, A alpha chain-like [K06751]
  129073400: patr class I histocompatibility antigen, A-108 alpha chain-like [K06751]
  129082578: class I histocompatibility antigen, Gogo-B*0201 alpha chain-like [K06751]
  129082579: class I histocompatibility antigen, Gogo-B*0201 alpha chain-like [K06751]
  129082581: class I histocompatibility antigen, Gogo-C*0202 alpha chain-like [K06751]
  129082582: HLA class I histocompatibility antigen, alpha chain F-like [K06751]
  129082583: patr class I histocompatibility antigen, A-126 alpha chain-like isoform X1 [K06751]
  129082586: patr class I histocompatibility antigen, A-126 alpha chain-like [K06751]
  129082587: HLA class I histocompatibility antigen, alpha chain G-like [K06751]
  129082589: class I histocompatibility antigen, Gogo-C*0202 alpha chain-like [K06751]
  129082590: class I histocompatibility antigen, Gogo-C*0202 alpha chain-like [K06751]
  129082591: patr class I histocompatibility antigen, A-126 alpha chain-like [K06751]
  129082592: HLA class I histocompatibility antigen, B alpha chain-like [K06751]
  129082596: patr class I histocompatibility antigen, A-126 alpha chain-like [K06751]
  129082597: class I histocompatibility antigen, Gogo-C*0202 alpha chain-like [K06751]
  129082598: patr class I histocompatibility antigen, A-2 alpha chain-like isoform X1 [K06751]
  MTOR (129075656): serine/threonine-protein kinase mTOR [K07203; EC 2.7.11.1]
  IKBKB (129064790): inhibitor of nuclear factor kappa-B kinase subunit beta isoform X1 [K07209; EC 2.7.11.10]
  IKBKG (129074378): NF-kappa-B essential modulator [K07210]
  GNB3 (129071446): guanine nucleotide-binding protein G(I)/G(S)/G(T) subunit beta-3 isoform X1 [K07825]
  GNG2 (129066038): guanine nucleotide-binding protein G(I)/G(S)/G(O) subunit gamma-2 [K07826]
  KRAS (129084969): GTPase KRas isoform X1 [K07827]
  NRAS (129063946): GTPase NRas [K07828]
  RAC2 (129071250): ras-related C3 botulinum toxin substrate 2 [K07860]
  RAC3 (129086649): ras-related C3 botulinum toxin substrate 3 isoform X1 [K07861]
  B2M (129063934): beta-2-microglobulin [K08055]
  PDIA3 (129064295): protein disulfide-isomerase A3 [K08056; EC 5.3.4.1]
  CALR (129062532): calreticulin [K08057]
  TAPBP (129067369): TAP binding protein (tapasin) [K08058]
  129062822: cytochrome c [K08738]
  129082218: cytochrome c [K08738]
  129083450: cytochrome c [K08738]
  129084433: cytochrome c [K08738]
  TRAF5 (129062216): TNF receptor-associated factor 5 [K09849]
  TLR2 (129061625): toll-like receptor 2 [K10159]
  TLR4 (129079317): toll-like receptor 4 [K10160]
  CUL4A (129064754): cullin-4A isoform X1 [K10609]
  CUL4B (129065421): cullin-4B isoform X1 [K10609]
  DDB1 (129062662): DNA damage-binding protein 1 [K10610]
  RNF7 (129087991): RING-box protein 2 isoform X1 [K10611]
  CUL5 (129085965): cullin-5 [K10612]
  129071919: T cell receptor alpha chain V region [K10784]
  129071926: T cell receptor alpha chain V region [K10784]
  DCAF1 (129087695): DDB1- and CUL4-associated factor 1 [K11789; EC 2.7.11.1]
  AP1G2 (129074144): AP-1 complex subunit gamma-1 [K12391]
  AP1G1 (129075218): AP-1 complex subunit gamma-1 [K12391]
  AP1B1 (129087332): AP-1 complex subunit beta-1 [K12392]
  AP1M2 (129061550): AP-1 complex subunit mu [K12393]
  AP1M1 (129074946): AP-1 complex subunit mu [K12393]
  AP1S2 (129076914): AP-1 complex subunit sigma 1/2 [K12394]
  AP1S1 (129083448): AP-1 complex subunit sigma 1/2 [K12394]
  AP1S3 (129080614): AP-1 complex subunit sigma-3 [K12395]
  STING1 (129066421): stimulator of interferon genes protein [K12654]
  BAK1 (129066993): bcl-2 homologous antagonist/killer [K14021]
  NFATC2 (129070613): nuclear factor of activated T-cells, cytoplasmic 2 isoform X1 [K17332]
  NFATC3 (129075257): nuclear factor of activated T-cells, cytoplasmic 3 isoform X1 [K17333]
  NFATC4 (129074067): nuclear factor of activated T-cells, cytoplasmic 4 isoform X1 [K17334]
  CGAS (129067109): cyclic GMP-AMP synthase [K17834; EC 2.7.7.86]
  129077906: C->U-editing enzyme APOBEC3 [K18750; EC 3.5.4.-]
  PRKCB (129076731): protein kinase C beta type isoform X1 [K19662; EC 2.7.11.13]
  PRKCG (129081586): protein kinase C gamma type isoform X1 [K19663; EC 2.7.11.13]
  CCNB2 (129063515): G2/mitotic-specific cyclin-B2 [K21770]
  129083911: G2/mitotic-specific cyclin-B2 [K21770]
  CCNB3 (129065114): G2/mitotic-specific cyclin-B3 [K21771]
  SAMHD1 (129070723): deoxynucleoside triphosphate triphosphohydrolase SAMHD1 [K22544; EC 3.1.5.-]
  TAPBPL (129071420): tapasin-related protein [K28445]
